Threonine and Lysine Metabolism in Nocardia paucivorans NBRC 100373
Subsystem of EMBL GEMs Nocardia paucivorans NBRC 100373, a genome-scale metabolic model of Nocardia paucivorans NBRC 100373. It holds 13 reactions and 17 genes.
The model file names no subsystems; reactions are grouped by the subsystem or pathway that their identifiers have in BiGG, VMH, KEGG or MetaCyc, so a group may be only a fragment of its pathway.

reaction | equation | compartment | EC | gene rule | PMID
Aspartate kinase | L-Aspartate + ATP <-> 4-Phospho-L-aspartate + ADP | cytosol | 2.7.2.4 | WP_040788029.1 | -
Aspartate-semialdehyde dehydrogenase | L-Aspartate 4-semialdehyde + NADP+ + Phosphate <-> 4-Phospho-L-aspartate + H+ + NADPH | cytosol | 1.2.1.11 | WP_040788030.1 | -
Homoserine dehydrogenase (NADPH) | L-Homoserine + NADP+ <-> L-Aspartate 4-semialdehyde + H+ + NADPH | cytosol | 1.1.1.3 | WP_051132863.1 | -
Dihydrodipicolinate synthase | L-Aspartate 4-semialdehyde + Pyruvate -> 2,3-Dihydrodipicolinate + H+ + 2 H2O | cytosol | - | WP_040791191.1 | -
Dihydrodipicolinate reductase (NADPH) | 2,3-Dihydrodipicolinate + H+ + NADPH -> NADP+ + 2,3,4,5-Tetrahydrodipicolinate | cytosol | 1.3.1.26 | WP_040791356.1 | -
Tetrahydrodipicolinate succinylase | H2O + Succinyl-CoA + 2,3,4,5-Tetrahydrodipicolinate -> CoA + N-Succinyl-2-L-amino-6-oxoheptanedioate | cytosol | 2.3.1.117 | WP_040791872.1 or WP_040791971.1 | -
Succinyldiaminopimelate transaminase | 2-Oxoglutarate + N-Succinyl-LL-2,6-diaminoheptanedioate <-> L-Glutamate + N-Succinyl-2-L-amino-6-oxoheptanedioate | cytosol | 2.6.1.17 | WP_040788505.1 or WP_040791879.1 | -
Homoserine kinase | ATP + L-Homoserine -> ADP + H+ + O-Phospho-L-homoserine | cytosol | 2.7.1.39 | WP_040788928.1 | -
Threonine synthase | H2O + O-Phospho-L-homoserine -> Phosphate + L-Threonine | cytosol | 4.2.3.1 | WP_040788923.1 | -
Succinyl-diaminopimelate desuccinylase | H2O + N-Succinyl-LL-2,6-diaminoheptanedioate -> LL-2,6-Diaminoheptanedioate + Succinate | cytosol | 3.5.1.18 | WP_040789938.1 or WP_083874587.1 | -
Diaminopimelate epimerase | LL-2,6-Diaminoheptanedioate <-> Meso-2,6-Diaminoheptanedioate | cytosol | 5.1.1.7 | WP_040791344.1 | -
Diaminopimelate decarboxylase | Meso-2,6-Diaminoheptanedioate + H+ -> CO2 + L-Lysine | cytosol | 4.1.1.20 | WP_040788921.1 or WP_083874618.1 | -
Lysine decarboxylase | H+ + L-Lysine -> 1,5-Diaminopentane + CO2 | cytosol | 4.1.1.18 | WP_040790559.1 | -